A KEGG organism pathway
Organism: Methylacidiphilum infernorum (Prokaryotes > Bacteria > Verrucomicrobiota > Methylacidiphilum)
Derived from the reference map by orthology, which does not show that the pathway is active here.

Reactions
* Dhurrin => (S)-4-Hydroxymandelonitrile. Dhurrin + H2O <=> (S)-4-Hydroxymandelonitrile + beta-D-Glucose (R10035, EC 3.2.1.21). Catalysed by beta-glucosidase: bglX (Minf_0174); beta-glucosidase: bglB (Minf_0949).
* Glycine <=> L-Serine. 5,10-Methylenetetrahydrofolate + Glycine + H2O <=> Tetrahydrofolate + L-Serine (R00945, EC 2.1.2.1). Catalysed by glycine hydroxymethyltransferase: glyA (Minf_1669).
* Prunasin => Mandelonitrile. Prunasin + H2O <=> Mandelonitrile + D-Glucose (R02558, EC 3.2.1.21). Catalysed by beta-glucosidase: bglX; beta-glucosidase: bglB.
* Amygdalin => Prunasin. Prunasin + D-Glucose <=> Amygdalin + H2O (R02985, EC 3.2.1.21). Catalysed by beta-glucosidase: bglX; beta-glucosidase: bglB.
* Lotaustralin => (2R)-2-Hydroxy-2-methylbutanenitrile. Lotaustralin + H2O <=> (2R)-2-Hydroxy-2-methylbutanenitrile + beta-D-Glucose (R10039, EC 3.2.1.21). Catalysed by beta-glucosidase: bglX; beta-glucosidase: bglB.
* Linamarin => Acetone cyanohydrin. Linamarin + H2O <=> Acetone cyanohydrin + beta-D-Glucose (R10040, EC 3.2.1.21). Catalysed by beta-glucosidase: bglX; beta-glucosidase: bglB.

This pathway is Cyanoamino acid metabolism - Methylacidiphilum infernorum.
KEGG pathway min00460
Class: Metabolism > Metabolism of other amino acids
